One subsystem of EMBL GEMs Agarivorans gilvus WH0801, a genome-scale metabolic model of Agarivorans gilvus WH0801: 24 reactions and 34 genes.
The model file names no subsystems; reactions are grouped by the subsystem or pathway that their identifiers have in BiGG, VMH, KEGG or MetaCyc, so a group may be only a fragment of its pathway.

reaction | equation | compartment | EC | gene rule | PMID
Cytochrome oxidase bd (ubiquinol-8: 2 protons) | 2 H+ [cytosol] + 0.5 O2 [cytosol] + Ubiquinol-8 [cytosol] => H2O [cytosol] + Ubiquinone-8 [cytosol] + 2 H+ [extracellular space] | several | - | WP_055732363.1 and WP_055732364.1 | -
Cytochrome oxidase bd (ubiquinol-8: 2 protons) (periplasm) | 2 H+ [cytosol] + 0.5 O2 [cytosol] + Ubiquinol-8 [cytosol] => H2O [cytosol] + Ubiquinone-8 [cytosol] + 2 H+ [periplasm] | several | - | (WP_055732363.1 and WP_055732364.1) or (WP_055733484.1 and WP_055733485.1) | -
Glycerol-3-phosphate dehydrogenase (ubiquinone-8) | Glycerol 3-phosphate + Ubiquinone-8 => Dihydroxyacetone phosphate + Ubiquinol-8 | cytosol | - | WP_055733149.1 | -
Glucose dehydrogenase (ubiquinone-8 as acceptor) | Ubiquinone-8 [cytosol] + D-Glucose [extracellular space] + H2O [extracellular space] => Ubiquinol-8 [cytosol] + D-Gluconate [extracellular space] + H+ [extracellular space] | several | - | WP_055731461.1 | -
Glucose dehydrogenase (ubiquinone-8 as acceptor) (periplasm) | Ubiquinone-8 [cytosol] + D-Glucose [periplasm] + H2O [periplasm] => Ubiquinol-8 [cytosol] + D-Gluconate [periplasm] + H+ [periplasm] | several | - | WP_055731461.1 or WP_083481743.1 | -
NADH dehydrogenase (ubiquinone-8 ) | H+ + Nicotinamide adenine dinucleotide - reduced + Ubiquinone-8 => Nicotinamide adenine dinucleotide + Ubiquinol-8 | cytosol | - | WP_055731976.1 | -
NADH dehydrogenase (demethylmenaquinone-8 & 0 protons) | 2-Demethylmenaquinone 8 + H+ + Nicotinamide adenine dinucleotide - reduced => 2-Demethylmenaquinol 8 + Nicotinamide adenine dinucleotide | cytosol | - | WP_055731976.1 | -
NADPH Quinone Reductase (Ubiquinone-8) | H+ + Nicotinamide adenine dinucleotide phosphate - reduced + Ubiquinone-8 => Nicotinamide adenine dinucleotide phosphate + Ubiquinol-8 | cytosol | - | WP_055733622.1 | -
NAD transhydrogenase | Nicotinamide adenine dinucleotide + Nicotinamide adenine dinucleotide phosphate - reduced => Nicotinamide adenine dinucleotide - reduced + Nicotinamide adenine dinucleotide phosphate | cytosol | 1.6.1.3 | WP_055733133.1 and WP_055733134.1 | -
Nitrite Reductase (NADH) | 5 H+ + 3 Nicotinamide adenine dinucleotide - reduced + Nitrite => 2 H2O + 3 Nicotinamide adenine dinucleotide + Ammonium | cytosol | 1.7.1.4 | (WP_055731452.1 and WP_055733351.1) or (WP_055733351.1 and WP_055733352.1) | -
QRr | H+ + Nicotinamide adenine dinucleotide phosphate - reduced + Ubiquinone => Nicotinamide adenine dinucleotide phosphate + Ubiquinol | cytosol | - | WP_055733931.1 | -
Succinate dehyrdogenase | Flavin adenine dinucleotide reduced + Ubiquinone-8 => Flavin adenine dinucleotide oxidized + Ubiquinol-8 | cytosol | - | WP_055731957.1 and WP_055731958.1 and WP_055731959.1 and WP_055731960.1 | -
Tetrathionate Dehydrogenase ubiquinone 8  periplasm | Ubiquinol-8 [cytosol] + Tetrathionate [periplasm] => Ubiquinone-8 [cytosol] + 2 H+ [periplasm] + 2 Thiosulfate [periplasm] | several | - | - | -
NAD(P) transhydrogenase | Nicotinamide adenine dinucleotide - reduced [cytosol] + Nicotinamide adenine dinucleotide phosphate [cytosol] + 2 H+ [extracellular space] => 2 H+ [cytosol] + Nicotinamide adenine dinucleotide [cytosol] + Nicotinamide adenine dinucleotide phosphate - reduced [cytosol] | several | 1.6.1.1 | WP_055733133.1 and WP_055733134.1 | -
NAD(P) transhydrogenase (periplasm) | Nicotinamide adenine dinucleotide - reduced [cytosol] + Nicotinamide adenine dinucleotide phosphate [cytosol] + 2 H+ [periplasm] => 2 H+ [cytosol] + Nicotinamide adenine dinucleotide [cytosol] + Nicotinamide adenine dinucleotide phosphate - reduced [cytosol] | several | 1.6.1.1 | WP_055733133.1 and WP_055733134.1 | -
Thioredoxin reductase (NADPH) | H+ + Nicotinamide adenine dinucleotide phosphate - reduced + Oxidized thioredoxin => Nicotinamide adenine dinucleotide phosphate + Reduced thioredoxin | cytosol | 1.8.1.9 | WP_055731832.1 or WP_055735087.1 or (WP_055731832.1 and WP_055733641.1) or (WP_055731832.1 and WP_055735087.1) | -
CYO1a | 2 H+ [cytosol] + 2 Ferricytochrome c [cytosol] + Ubiquinol [cytosol] => 2 H+ [extracellular space] + 2 Ferrocytochrome c C42H53FeN8O6S2 [cytosol] + Ubiquinone [cytosol] | several | - | - | -
CYO1b | 0.5 O2 + 2 Ferrocytochrome c C42H53FeN8O6S2 => H2O + 2 Ferricytochrome c | cytosol | - | (WP_055731659.1 and WP_055731660.1 and WP_055731661.1 and WP_055731662.1) or (WP_055733852.1 and WP_055733853.1 and WP_055733854.1 and WP_083481763.1) | -
Cytochrome oxidase bd (menaquinol-8: 2 protons) (periplasm) | 2 H+ [cytosol] + Menaquinol 8 [cytosol] + 0.5 O2 [cytosol] => H2O [cytosol] + Menaquinone 8 [cytosol] + 2 H+ [periplasm] | several | - | WP_055732363.1 and WP_055732364.1 | -
NADH dehydrogenase (menaquinone-8 & 0 protons) | H+ + Menaquinone 8 + Nicotinamide adenine dinucleotide - reduced => Menaquinol 8 + Nicotinamide adenine dinucleotide | cytosol | - | WP_055731976.1 | -
Dimethyl sulfoxide reductase (Menaquinol 8) (periplasm) | Menaquinol 8 [cytosol] + Dimethyl sulfoxide [periplasm] => Menaquinone 8 [cytosol] + Dimethyl sulfide [periplasm] + H2O [periplasm] | several | - | - | -
Trimethylamine N-oxide reductase (menaquinol 8) (periplasm) | Menaquinol 8 [cytosol] + H+ [periplasm] + Trimethylamine N-oxide [periplasm] => Menaquinone 8 [cytosol] + H2O [periplasm] + Trimethylamine [periplasm] | several | - | - | -
Fumarate reductase | Fumarate + Ubiquinol-8 => Ubiquinone-8 + Succinate | cytosol | - | WP_055734004.1 and WP_055734005.1 and WP_055734006.1 and WP_055735071.1 | -
Succinate dehydrogenase (irreversible) | Ubiquinone-8 + Succinate => Fumarate + Ubiquinol-8 | cytosol | - | WP_055731957.1 and WP_055731958.1 and WP_055731959.1 and WP_055731960.1 | -

Genes: WP_055731659.1, WP_055731660.1, WP_055731661.1, WP_055731662.1, WP_055733852.1, WP_055733853.1, WP_055733854.1, WP_083481763.1, WP_055732363.1, WP_055732364.1, WP_055733484.1, WP_055733485.1, WP_055734004.1, WP_055734005.1, WP_055734006.1, WP_055735071.1, WP_055733149.1, WP_055731461.1, WP_083481743.1, WP_055731976.1, WP_055733622.1, WP_055733133.1, WP_055733134.1, WP_055731452.1, WP_055733351.1, WP_055733352.1, WP_055733931.1, WP_055731957.1, WP_055731958.1, WP_055731959.1, WP_055731960.1, WP_055731832.1, WP_055735087.1, WP_055733641.1

Subsystem: Oxidative Phosphorylation